One subsystem of AGORA2 Lachnospiraceae nov ERR1022274, a genome-scale metabolic model of Lachnospiraceae nov ERR1022274, version 2.01: 13 reactions and 17 genes.
Reactions are grouped by the subsystem they have in other AGORA2 strains.

- N,N-diacetylchitobiose + H2O <-> 2 N-acetyl-D-glucosamine in the cytoplasm. Hexosaminidase (EC 3.2.1.52), encoded by ERR1022274.contigs.RAST.CDS.2404. MetaNetX MNXR5635.
- N-acetyl-D-glucosamine <-> N-acetyl-D-mannosamine in the cytoplasm. N-Acetylglucosamine 2-Epimerase (EC 5.1.3.8), encoded by ERR1022274.contigs.RAST.CDS.1545 or ERR1022274.contigs.RAST.CDS.729. KEGG R01207; MetaNetX MNXR95247.
- N-acetyl-D-mannosamine + ATP -> N-acetyl-D-mannosamine 6-phosphate(2-) + ADP + H+ in the cytoplasm. N-Acetyl-D-Mannosamine Kinase (EC 2.7.1.60), encoded by ERR1022274.contigs.RAST.CDS.2271. Rhea 25256; KEGG R02705; MetaNetX MNXR95805.
- N-acetyl-D-mannosamine 6-phosphate(2-) <-> N-acetyl-D-glucosamine 6-phosphate(2-) in the cytoplasm. N-acetylmannosamine 6-phosphate epimerase (EC 5.1.3.9), encoded by ERR1022274.contigs.RAST.CDS.2270. MetaNetX MNXR81674.
- N-acetyl-D-glucosamine 6-phosphate(2-) + H2O -> Acetate + D-Glucosamine 6-phosphate in the cytoplasm. N-Acetylglucosamine-6-Phosphate Deacetylase (EC 3.5.1.25), encoded by ERR1022274.contigs.RAST.CDS.2432. Rhea 22939; KEGG R02059; MetaNetX MNXR95528.
- D-Glucosamine 6-phosphate + H2O -> D-Fructose 6-phosphate + Ammonium in the cytoplasm. Glucosamine-6-Phosphate Deaminase (EC 3.5.99.6), encoded by ERR1022274.contigs.RAST.CDS.2269 or ERR1022274.contigs.RAST.CDS.2431. Rhea 12175; KEGG R00765; MetaNetX MNXR99905.
- D-Fructose 6-phosphate + L-glutamine -> D-Glucosamine 6-phosphate + L-glutamate in the cytoplasm. Glutamine-Fructose-6-Phosphate Transaminase (EC 2.6.1.16), encoded by ERR1022274.contigs.RAST.CDS.1995 or ERR1022274.contigs.RAST.CDS.269. MetaNetX MNXR100107.
- N-Acetyl-D-glucosamine 1-phosphate + H+ + UTP -> Diphosphate + UDP-N-acetyl-alpha-D-glucosamine(2-) in the cytoplasm. UDP-N-Acetylglucosamine Diphosphorylase (EC 2.7.7.23), encoded by unknown gene and ERR1022274.contigs.RAST.CDS.1221. MetaNetX MNXR105033.
- UDP-N-acetyl-alpha-D-glucosamine(2-) <-> UDP-N-acetyl-D-mannosamine in the cytoplasm. UDP-N-acetylglucosamine 2-epimerase (EC 5.1.3.14), no gene assigned. MetaNetX MNXR55976.
- UDP-N-acetyl-D-mannosamine + Undecaprenyl diphospho N-acetyl-glucosamine <-> N-Acetyl-beta-D-mannosaminyl-1,4-N-acetyl-D- glucosaminyldiphosphoundecaprenol + H+ + UDP in the cytoplasm. beta-1,4-N-acetylmannosaminyltransferase (EC 2.4.1.187), no gene assigned. MetaNetX MNXR71097.
- UDP-N-acetyl-alpha-D-glucosamine(2-) <-> UDP-N-acetyl-D-galactosamine(2-) in the cytoplasm. UDP-N-Acetylglucosamine 4-Epimerase (EC 5.1.3.7), encoded by ERR1022274.contigs.RAST.CDS.3029 or ERR1022274.contigs.RAST.CDS.28. MetaNetX MNXR55978.
- Phosphoenolpyruvate + UDP-N-acetyl-alpha-D-glucosamine(2-) <-> phosphate + UDP-N-acetyl-3-O-(1-carboxyvinyl)-D-glucosamine in the cytoplasm. UDP-N-acetylglucosamine 1-carboxyvinyltransferase (EC 2.5.1.7), encoded by ERR1022274.contigs.RAST.CDS.1889 or ERR1022274.contigs.RAST.CDS.1594. MetaNetX MNXR55980.
- UDP-D-galactose(2-) -> UDP-D-galacto-1,4-furanose in the cytoplasm. UDPgalactopyranose mutase (EC 5.4.99.9), encoded by ERR1022274.contigs.RAST.CDS.277 or ERR1022274.contigs.RAST.CDS.509. MetaNetX MNXR55999.

Subsystem: Aminosugar metabolism